A KEGG organism pathway
Organism: Arachis duranensis (Eukaryotes > Plants > Eudicots > Pea family)
The steps and any description are KEGG's general ones. This genome's genes are matched to them by orthology.
Only part of this genome's gene assignments is listed here.

## Genes
- 107494460: ribonucleases P/MRP protein subunit POP1 [K01164; EC 3.1.26.5]
- 110277266: 18S ribosomal RNA [K01979]
- 127744665: 18S ribosomal RNA [K01979]
- 127744691: 18S ribosomal RNA [K01979]
- 127744011: 28S ribosomal RNA [K01982]
- 127744537: 28S ribosomal RNA [K01982]
- 127743602: 5.8S ribosomal RNA [K01986]
- 127744534: 5.8S ribosomal RNA [K01986]
- 107480904: casein kinase II subunit alpha-2 [K03097; EC 2.7.11.1]
- 107481347: LOW QUALITY PROTEIN: casein kinase II subunit alpha [K03097; EC 2.7.11.1]
- 107487664: casein kinase II subunit alpha-2 [K03097; EC 2.7.11.1]
- 107487672: casein kinase II subunit alpha-2 [K03097; EC 2.7.11.1]
- 107487523: putative casein kinase II subunit beta-4 isoform X1 [K03115]
- 107458483: probable ribonuclease P/MRP protein subunit POP5 [K03537; EC 3.1.26.5]
- 107483291: ribonuclease MRP protein subunit POP4 [K03538; EC 3.1.26.5]
- 107474574: protein GAMETOPHYTE DEFECTIVE 1 [K03539; EC 3.1.26.5]
- 107473219: nucleolar GTP-binding protein 1 [K06943]
- 107485648: LOW QUALITY PROTEIN: uncharacterized protein LOC107485648 [K07178; EC 2.7.11.1]
- 107482391: serine/threonine-protein kinase rio2 [K07179; EC 2.7.11.1]
- 107481028: uncharacterized protein LOC107481028 [K07562]
- 107490323: RNA 3'-terminal phosphate cyclase-like protein [K11108]
- 107494511: H/ACA ribonucleoprotein complex subunit 1 [K11128]
- 107469124: H/ACA ribonucleoprotein complex subunit 2 [K11129]
- 107463407: H/ACA ribonucleoprotein complex subunit 4 [K11131; EC 5.4.99.-]
- 107493263: 5'-3' exoribonuclease 2 [K12619; EC 3.1.13.-]
- 107496686: oligoribonuclease [K13288; EC 3.1.-.-]
- 107477340: exportin-1 [K14290]
- 107480362: N-acetyltransferase 10 [K14521; EC 2.3.1.-]
- 107477829: ribosome assembly protein 1 [K14536; EC 3.6.5.-]
- 107462612: nuclear GTP-binding protein [K14537]
- 107467354: nuclear GTP-binding protein [K14538]
- 107477658: large subunit GTPase 1 [K14539; EC 3.6.1.-]
- 107487975: U3 small nucleolar RNA-associated protein 22 [K14544]
- 107464061: ribosomal RNA-processing protein 7 [K14545]
- 107495772: U3 small nucleolar RNA-associated protein 4 [K14548]
- 107475883: U3 small nucleolar RNA-associated protein 15 [K14549]
- 107496460: U3 small nucleolar RNA-associated protein 10 [K14550]
- 107460162: NET1-associated nuclear protein 1 (U3 small nucleolar RNA-associated protein 17) [K14552]
- 107491818: U3 small nucleolar RNA-associated protein 13 [K14555]
- 107493845: U3 small nucleolar RNA-associated protein 12 [K14556]
- 107466583: U3 small nucleolar RNA-associated protein 6 [K14557]
- 107459802: periodic tryptophan protein 2 [K14558]
- 107494670: U3 small nucleolar RNA-associated protein MPP10 [K14559]
- 107473589: U3 small nucleolar ribonucleoprotein protein IMP3 [K14560]
- 107488891: uncharacterized protein LOC107488891 isoform X1 [K14561]
- 107476644: nucleolar protein 58 [K14565]
- 107492400: U3 small nucleolar RNA-associated protein 14 [K14567]
- 107471582: uncharacterized protein LOC107471582 isoform X1 [K14568; EC 2.1.1.260]
- 107473715: uncharacterized protein LOC107473715 [K14568; EC 2.1.1.260]
- 107473739: uncharacterized protein LOC107473739 [K14568; EC 2.1.1.260]
- 107474632: uncharacterized protein LOC107474632 [K14568; EC 2.1.1.260]
- 107484971: uncharacterized protein LOC107484971 [K14568; EC 2.1.1.260]
- 107484975: uncharacterized protein LOC107484975 [K14568; EC 2.1.1.260]
- 107476745: ribosome biogenesis protein BMS1 [K14569]
- 107480867: small RNA degrading nuclease 1 [K14570; EC 3.1.-.-]
- 107491322: small RNA degrading nuclease 5 [K14570; EC 3.1.-.-]
- 107483057: LOW QUALITY PROTEIN: cell division control protein 48 homolog C-like [K14571]
- 107490412: midasin [K14572]
- 107462935: nucleolar protein 4 [K14573]
- 107458046: adenylate kinase isoenzyme 6 homolog [K18532; EC 2.7.4.3]
- 107473651: adenylate kinase isoenzyme 6 homolog [K18532; EC 2.7.4.3]

This pathway is Ribosome biogenesis in eukaryotes - Arachis duranensis.
KEGG pathway adu03008
Class: Genetic Information Processing > Translation
